Nitrogen metabolism in Sulfurospirillum arsenophilum NBRC 109478
Subsystem of EMBL GEMs Sulfurospirillum arsenophilum NBRC 109478, a genome-scale metabolic model of Sulfurospirillum arsenophilum NBRC 109478. It holds 8 reactions and 9 genes.
The model file names no subsystems; reactions are grouped by the subsystem or pathway that their identifiers have in BiGG, VMH, KEGG or MetaCyc, so a group may be only a fragment of its pathway.

1. Agmatine deaminase, EC 3.5.3.12
   Agmatine + H2O → H+ + Ammonium + N-Carbamoylputrescine  (cytosol)
   Genes: WP_041958146.1

2. N-carbamoylputrescine amidohydrolase
   2 H+ + 2 H2O + N-Carbamoylputrescine → Bicarbonate + Ammonium + Putrescine  (cytosol)
   Genes: WP_041958154.1

3. Carboxylic acid dissociation
   CO2 + H2O ⇌ Carbonic acid  (cytosol)
   Genes: WP_041958400.1

4. Nitrous oxide reductase (nadh), EC 1.7.99.6
   H+ + Nitrous oxide + NADH → H2O + NAD+ + Nitrogen  (cytosol)
   Genes: WP_041956605.1

5. Ferredoxin-nitrate reductase, EC 1.7.7.2
   2 H+ + Nitrate + 2 Reduced ferredoxin → H2O + Nitrite + 2 Oxidized ferredoxin  (cytosol)
   Genes: WP_052433617.1

6. Ferredoxin-Nitrite Reductase, EC 1.7.7.1
   8 H+ + Nitrite + 6 Reduced ferredoxin → 2 H2O + Ammonium + 6 Oxidized ferredoxin  (cytosol)
   Genes: WP_084218512.1

7. Nitrate reductase (Ubiquinol-8)
   Ubiquinol-8 [cytosol] + Nitrate [periplasm] → Ubiquinone-8 [cytosol] + H2O [periplasm] + Nitrite [periplasm]
   Genes: WP_041957073.1 and WP_041957317.1 and WP_041959908.1

8. Nitrate reductase (Menaquinol-8) (periplasm), EC 1.7.99.4
   Menaquinol 8 [cytosol] + Nitrate [periplasm] → Menaquinone 8 [cytosol] + H2O [periplasm] + Nitrite [periplasm]
   Genes: WP_041957073.1 and WP_041957317.1 and WP_041959908.1